Organism: Oropetium thomaeum
Source: MapMan bin assignment (PLAZA 5.0)

Genes assigned to this bin (3):
- Ot_Chr10_g16933
- Ot_Chr1_g19335
- Ot_Chr4_g25886

MapMan bin: Protein modification > phosphorylation > CMGC protein kinase superfamily > protein kinase (RCK)
Identifier: 18.4.3.7
Parent bin: Protein modification > phosphorylation > CMGC protein kinase superfamily
